EMBL GEMs Mycobacterium doricum DSM 44339: Murein Biosynthesis
Organism: Mycobacterium doricum DSM 44339
4 reactions and 3 genes.
The model file names no subsystems; reactions are grouped by the subsystem or pathway that their identifiers have in BiGG, VMH, KEGG or MetaCyc, so a group may be only a fragment of its pathway.

1. Murein polymerizing transglycosylase (MPTG)
   2 Undecaprenyl-diphospho-N-acetylmuramoyl-(N-acetylglucosamine)-L-ala-D-glu-meso-2,6-diaminopimeloyl-D-ala-D-ala [cytosol] => 2 H+ [cytosol] + 2 Undecaprenyl diphosphate [cytosol] + Two linked disacharide pentapeptide murein units (uncrosslinked, middle of chain) [periplasm]
   Genes: WP_085192529.1 or WP_099050294.1

2. Murein L,D-carboxypeptidase (murein5p5p) (periplasm) (MLDCP2App), EC 3.4.17.13
   H2O + Two linked disacharide pentapeptide murein units (uncrosslinked, middle of chain) => D-Alanyl-D-alanine + Two linked disacharide pentapeptide and tripeptide murein units (uncrosslinked, middle of chain)  (periplasm)

3. Murein D,D-carboxypeptidase (murein5p3p) (periplasm) (MDDCP5pp), EC 3.4.16.4
   H2O + Two linked disacharide pentapeptide and tripeptide murein units (uncrosslinked, middle of chain) => D-Alanine + Two linked disacharide tetrapeptide and tripeptide murein units (uncrosslinked, middle of chain)  (periplasm)
   Genes: WP_085188351.1

4. Murein L,D-carboxypeptidase (murein4p3p) (periplasm) (MLDCP2Bpp), EC 3.4.17.13
   H2O + Two linked disacharide tetrapeptide and tripeptide murein units (uncrosslinked, middle of chain) => D-Alanine + Two linked disacharide tripeptide murein units (uncrosslinked, middle of chain)  (periplasm)